# Carotenoid biosynthesis - Kushneria konosiri
KEGG pathway kus00906
Organism: Kushneria konosiri (Prokaryotes > Bacteria > other Gammaproteobacteria > Kushneria)
Derived from the reference map by orthology, which does not show that the pathway is active here.
Class: Metabolism > Metabolism of terpenoids and polyketides

[Lycopene biosynthesis, geranylgeranyl-PP => lycopene (module M00097, complete in this genome)]
1) Geranylgeranyl diphosphate => Prephytoene diphosphate. 2 Geranylgeranyl diphosphate <=> Diphosphate + Prephytoene diphosphate (R02065, EC 2.5.1.32). Catalysed by 15-cis-phytoene synthase: B9G99_16455.
2) Prephytoene diphosphate => 15-cis-Phytoene. Prephytoene diphosphate <=> Diphosphate + 15-cis-Phytoene (R04218, EC 2.5.1.32). Catalysed by 15-cis-phytoene synthase: B9G99_16455.
3) 15-cis-Phytoene => 15,9'-dicis-Phytofluene. Reaction R09653. No gene is listed for this step.
4) 15,9'-dicis-Phytofluene => 9,15,9'-tricis-zeta-Carotene. Reaction R09654. No gene is listed for this step.
5) 9,15,9'-tricis-zeta-Carotene => 9,9'-dicis-zeta-Carotene. Reaction R09655. No gene is listed for this step.
6) 9,9'-dicis-zeta-Carotene => 7,9,9'-tricis-Neurosporene. Reaction R09656. No gene is listed for this step.
7) 7,9,9'-tricis-Neurosporene => 7,9,7',9'-tetracis-Lycopene. Reaction R09658. No gene is listed for this step.
8) 7,9,7',9'-tetracis-Lycopene => Lycopene. Reaction R07512. No gene is listed for this step.
9) From the product of step 2: 15-cis-Phytoene => all-trans-Phytofluene. 15-cis-Phytoene + Acceptor <=> all-trans-Phytofluene + Reduced acceptor (R09692, EC 1.3.99.28, 1.3.99.29, 1.3.99.31). Catalysed by phytoene desaturase: B9G99_16450.
10) all-trans-Phytofluene => all-trans-zeta-Carotene. all-trans-Phytofluene + Acceptor <=> all-trans-zeta-Carotene + Reduced acceptor (R04787, EC 1.3.99.28, 1.3.99.29, 1.3.99.31). Catalysed by phytoene desaturase: B9G99_16450.
11) all-trans-zeta-Carotene => all-trans-Neurosporene. all-trans-zeta-Carotene + Reduced acceptor + Oxygen <=> all-trans-Neurosporene + 2 H2O + Acceptor (R04798, EC 1.3.99.26, 1.3.99.28, 1.3.99.31). Catalysed by phytoene desaturase: B9G99_16450.
12) all-trans-Neurosporene => Lycopene. all-trans-Neurosporene + Reduced acceptor + Oxygen <=> Lycopene + Acceptor + 2 H2O (R04800, EC 1.3.99.26, 1.3.99.31). Catalysed by phytoene desaturase: B9G99_16450.

[Zeaxanthin biosynthesis, lycopene => beta-carotene => zeaxanthin (module M01045, complete in this genome)]
1) Lycopene <=> gamma-Carotene (R05341, EC 5.5.1.19). Catalysed by lycopene beta-cyclase: B9G99_16460.
2) gamma-Carotene <=> beta-Carotene (R03824, EC 5.5.1.19). Catalysed by lycopene beta-cyclase: B9G99_16460.
3) beta-Carotene => beta-Cryptoxanthin. beta-Carotene + 2 Reduced ferredoxin + H+ + Oxygen <=> beta-Cryptoxanthin + 2 Oxidized ferredoxin + H2O (R07558, EC 1.14.15.24). Catalysed by beta-carotene 3-hydroxylase: B9G99_09590.
4) beta-Cryptoxanthin => Zeaxanthin. beta-Cryptoxanthin + 2 Reduced ferredoxin + H+ + Oxygen <=> Zeaxanthin + 2 Oxidized ferredoxin + H2O (R07559, EC 1.14.15.24). Catalysed by beta-carotene 3-hydroxylase: B9G99_09590.

[Lutein biosynthesis, plants, lycopene => lutein (module M01040, partly present)]
1) Lycopene => delta-Carotene. Reaction R06963. No gene is listed for this step.
2) delta-Carotene <=> alpha-Carotene (R06962, EC 5.5.1.19). Catalysed by lycopene beta-cyclase: B9G99_16460.
3) alpha-Carotene => Zeinoxanthin. alpha-Carotene + 2 Reduced ferredoxin + H+ + Oxygen <=> Zeinoxanthin + 2 Oxidized ferredoxin + H2O (R07530, EC 1.14.15.24). Catalysed by beta-carotene 3-hydroxylase: B9G99_09590.
4) Zeinoxanthin => Lutein. Reaction R07531. No gene is listed for this step.

[Further reactions]
- 4,4'-Diaponeurosporen-4-al => 4,4'-Diaponeurosporenic acid. 4,4'-Diaponeurosporen-4-al + Reduced acceptor + Oxygen <=> 4,4'-Diaponeurosporenic acid + Acceptor + H2O (R09728, EC 1.2.99.-). Catalysed by diapolycopene oxygenase: B9G99_06335.
- Canthaxanthin => Phoenicoxanthin. Canthaxanthin + 2 Reduced ferredoxin + H+ + Oxygen <=> Phoenicoxanthin + 2 Oxidized ferredoxin + H2O (R07568, EC 1.14.15.24). Catalysed by beta-carotene 3-hydroxylase: B9G99_09590.
- Phoenicoxanthin => Astaxanthin. Phoenicoxanthin + 2 Reduced ferredoxin + H+ + Oxygen <=> Astaxanthin + 2 Oxidized ferredoxin + H2O (R07572, EC 1.14.15.24). Catalysed by beta-carotene 3-hydroxylase: B9G99_09590.
- Prephytoene diphosphate => 15-cis-Phytoene. Prephytoene diphosphate <=> all-trans-Phytoene + Diphosphate (R07270, EC 2.5.1.32). Catalysed by 15-cis-phytoene synthase: B9G99_16455.
- all-trans-Neurosporene <=> beta-Zeacarotene (R04801, EC 5.5.1.19). Catalysed by lycopene beta-cyclase: B9G99_16460.
- beta-Zeacarotene <=> 7,8-Dihydro-beta-carotene (R07856, EC 5.5.1.19). Catalysed by lycopene beta-cyclase: B9G99_16460.
- 4,4'-Diaponeurosporene => 4,4'-Diaponeurosporenic acid. 4,4'-Diaponeurosporene + 3 Reduced acceptor + 3 Oxygen <=> 4,4'-Diaponeurosporenic acid + 3 Acceptor + 4 H2O (R07654). Catalysed by diapolycopene oxygenase: B9G99_06335.
- 4,4'-Diapolycopene => 4,4'-Diapolycopenedial. 4,4'-Diapolycopene + 4 Reduced acceptor + 4 Oxygen <=> 4,4'-Diapolycopenedial + 4 Acceptor + 6 H2O (R09671, EC 1.14.99.44). Catalysed by diapolycopene oxygenase: B9G99_06335.
- alpha-Cryptoxanthin => Lutein. alpha-Cryptoxanthin + 2 Reduced ferredoxin + H+ + Oxygen <=> Lutein + 2 Oxidized ferredoxin + H2O (R07851, EC 1.14.15.24). Catalysed by beta-carotene 3-hydroxylase: B9G99_09590.
- Echinenone => 3'-Hydroxyechinenone. Echinenone + 2 Reduced ferredoxin + H+ + Oxygen <=> 3'-Hydroxyechinenone + 2 Oxidized ferredoxin + H2O (R07561, EC 1.14.15.24). Catalysed by beta-carotene 3-hydroxylase: B9G99_09590.
- 3'-Hydroxyechinenone => Adonixanthin. 3'-Hydroxyechinenone + 2 Reduced ferredoxin + H+ + Oxygen <=> Adonixanthin + 2 Oxidized ferredoxin + H2O (R07569, EC 1.14.15.24). Catalysed by beta-carotene 3-hydroxylase: B9G99_09590.
- Echinenone => 3-Hydroxyechinenone. Echinenone + 2 Reduced ferredoxin + H+ + Oxygen <=> 3-Hydroxyechinenone + 2 Oxidized ferredoxin + H2O (R07562, EC 1.14.15.24). Catalysed by beta-carotene 3-hydroxylase: B9G99_09590.
- 3-Hydroxyechinenone => Adonixanthin. 3-Hydroxyechinenone + 2 Reduced ferredoxin + H+ + Oxygen <=> Adonixanthin + 2 Oxidized ferredoxin + H2O (R07570, EC 1.14.15.24). Catalysed by beta-carotene 3-hydroxylase: B9G99_09590.

[Modules complete in this genome]
- Lycopene biosynthesis, geranylgeranyl-PP => lycopene (M00097)
- Zeaxanthin biosynthesis, lycopene => beta-carotene => zeaxanthin (M01045)
